Pathway: Virion - Lassa virus and SFTS virus - Nanorana parkeri (Xizang Plateau frog)
KEGG pathway npr03273
Organism: Nanorana parkeri (Xizang Plateau frog) (Eukaryotes > Animals > Amphibians > Anura)
The steps and any description are KEGG's general ones. This genome's genes are matched to them by orthology.
Class: Genetic Information Processing > Information processing in viruses

## Genes
DAG1 (108803084): dystroglycan [K06265]
TFRC (108791174): transferrin receptor protein 1 [K06503]
LAMP2 (108789926): lysosome-associated membrane glycoprotein 2 [K06528]
LAMP1 (108791689): lysosome-associated membrane glycoprotein 1 [K06528]
108801128: C-type lectin domain family 4 member L/M [K06563]
NRP2 (108790352): neuropilin 2 [K06819]
108789546: myosin-10-like isoform X1 [K10352]
MYH11 (108793304): myosin-11 isoform X1 [K10352]
MYH9 (108793694): myosin-9 [K10352]
MYH10 (108795684): myosin-10 [K10352]
PCDH20 (108789243): protocadherin delta 1 [K16498]
108789903: protocadherin delta 1 [K16498]
PCDH7 (108792124): protocadherin delta 1 [K16498]
PCDH9 (108795173): protocadherin delta 1 [K16498]
PCDH1 (108796617): protocadherin delta 1 [K16498]
108804488: protocadherin delta 1 [K16498]
